# External stimuli response > salinity > SOS (Salt Overly Sensitive) signalling pathway > SOS3-SOS2 signalling > protein kinase (SOS2)

Organism: Lupinus albus
Source: MapMan bin assignment (PLAZA 5.0)

Genes assigned to this bin (2):
- Lalb_Chr13g0301781
- Lalb_Chr08g0242641

Identifier: 26.6.1.1.2
Parent bin: External stimuli response > salinity > SOS (Salt Overly Sensitive) signalling pathway > SOS3-SOS2 signalling
